Organism: Thioalkalivibrio versutus. Proteins placed by automatic annotation (unreviewed entries).

Sub-pathway: ppGpp from GDP
Step 1 of 1: guanosine-3',5'-bis(diphosphate) 3'-diphosphatase (EC 3.1.7.2). Genes: TVD_03130 (A0A0G3FZM1)
  guanosine 3',5'-bis(diphosphate) + H2O = GDP + diphosphate + H(+) [RHEA:14253]

Pathway: ppGpp biosynthesis (purine metabolism) in Thioalkalivibrio versutus.
